Pathway: Quorum sensing - Nisaea acidiphila
KEGG pathway naci02024
Organism: Nisaea acidiphila (Prokaryotes > Bacteria > Alphaproteobacteria > Nisaea)
The steps and any description are KEGG's general ones. This genome's genes are matched to them by orthology.
Class: Cellular Processes > Cellular community - prokaryotes

[Genes]
NUH88_07615: substrate-binding domain-containing protein [K10910]
hfq (NUH88_00470): RNA chaperone Hfq [K03666]
trpE (NUH88_00625): anthranilate synthase component I [K01657; EC 4.1.3.27]
NUH88_01370: aminodeoxychorismate/anthranilate synthase component II [K01658; EC 4.1.3.27]
NUH88_19775: 3-deoxy-7-phosphoheptulonate synthase class II [K01626; EC 2.5.1.54]
NUH88_07310: polyamine ABC transporter substrate-binding protein [K02055]
NUH88_16485: extracellular solute-binding protein [K02055]
NUH88_17865: extracellular solute-binding protein [K02055]
NUH88_21575: polyamine ABC transporter substrate-binding protein [K02055]
NUH88_07320: ABC transporter permease [K02053]
NUH88_16495: ABC transporter permease [K02053]
NUH88_17875: ABC transporter permease [K02053]
NUH88_21590: ABC transporter permease [K02053]
NUH88_07315: ABC transporter permease [K02054]
NUH88_16490: ABC transporter permease [K02054]
NUH88_17870: ABC transporter permease [K02054]
NUH88_21585: ABC transporter permease [K02054]
NUH88_07305: ABC transporter ATP-binding protein [K02052]
NUH88_16480: ABC transporter ATP-binding protein [K02052]
NUH88_21580: ABC transporter ATP-binding protein [K02052]
NUH88_06570: ABC transporter substrate-binding protein [K01999]
NUH88_07955: substrate-binding protein [K01999]
NUH88_13650: ABC transporter substrate-binding protein [K01999]
NUH88_16720: ABC transporter substrate-binding protein [K01999]
NUH88_18160: ABC transporter substrate-binding protein [K01999]
NUH88_20005: ABC transporter substrate-binding protein [K01999]
NUH88_06565: branched-chain amino acid ABC transporter permease [K01997]
NUH88_07950: branched-chain amino acid ABC transporter permease [K01997]
NUH88_13665: branched-chain amino acid ABC transporter permease [K01997]
NUH88_16725: branched-chain amino acid ABC transporter permease [K01997]
NUH88_18155: branched-chain amino acid ABC transporter permease [K01997]
NUH88_20015: branched-chain amino acid ABC transporter permease [K01997]
NUH88_06560: branched-chain amino acid ABC transporter permease [K01998]
NUH88_13670: branched-chain amino acid ABC transporter permease [K01998]
NUH88_16730: branched-chain amino acid ABC transporter permease [K01998]
NUH88_18150: branched-chain amino acid ABC transporter permease [K01998]
NUH88_20010: branched-chain amino acid ABC transporter permease [K01998]
NUH88_06555: ABC transporter ATP-binding protein [K01995]
NUH88_07940: ABC transporter ATP-binding protein [K01995]
NUH88_12415: ABC transporter ATP-binding protein [K01995]
NUH88_13655: ABC transporter ATP-binding protein [K01995]
NUH88_18145: ABC transporter ATP-binding protein [K01995]
NUH88_20020: ABC transporter ATP-binding protein [K01995]
NUH88_21340: ABC transporter ATP-binding protein [K01995]
NUH88_03520: ABC transporter ATP-binding protein [K01996]
NUH88_06550: ABC transporter ATP-binding protein [K01996]
NUH88_07935: ABC transporter ATP-binding protein [K01996]
NUH88_13660: ABC transporter ATP-binding protein [K01996]
NUH88_16740: ABC transporter ATP-binding protein [K01996]
NUH88_18140: ABC transporter ATP-binding protein [K01996]
NUH88_20000: ABC transporter ATP-binding protein [K01996]
NUH88_21335: ABC transporter ATP-binding protein [K01996]
NUH88_04720: long-chain fatty acid--CoA ligase [K01897; EC 6.2.1.3]
NUH88_20025: AMP-binding protein [K01897; EC 6.2.1.3]
NUH88_03815: transcriptional repressor [K09823]
NUH88_16030: transcriptional repressor [K09823]
NUH88_20425: transcriptional repressor [K09823]
ribA (NUH88_11050): GTP cyclohydrolase II [K01497; EC 3.5.4.25]
ribD (NUH88_00725): bifunctional diaminohydroxyphosphoribosylaminopyrimidine deaminase/5-amino-6-(5-phosphoribosylamino)uracil reductase RibD [K11752; EC 3.5.4.26, 1.1.1.193]
NUH88_01250: ABC transporter substrate-binding protein [K02035]
NUH88_01820: ABC transporter substrate-binding protein [K02035]
NUH88_02375: ABC transporter substrate-binding protein [K02035]
NUH88_03405: ABC transporter substrate-binding protein [K02035]
NUH88_04665: ABC transporter substrate-binding protein [K02035]
NUH88_05345: ABC transporter substrate-binding protein [K02035]
NUH88_07190: ABC transporter substrate-binding protein [K02035]
NUH88_07295: ABC transporter substrate-binding protein [K02035]
NUH88_11355: ABC transporter substrate-binding protein [K02035]
NUH88_14205: ABC transporter substrate-binding protein [K02035]
NUH88_15180: ABC transporter substrate-binding protein [K02035]
NUH88_16420: ABC transporter substrate-binding protein [K02035]
NUH88_19810: ABC transporter substrate-binding protein [K02035]
NUH88_01255: ABC transporter permease [K02033]
NUH88_01825: ABC transporter permease [K02033]
NUH88_02370: ABC transporter permease [K02033]
NUH88_03410: ABC transporter permease [K02033]
NUH88_03540: ABC transporter permease [K02033]
NUH88_04660: ABC transporter permease [K02033]
NUH88_04985: ABC transporter permease [K02033]
NUH88_05350: ABC transporter permease [K02033]
NUH88_07195: ABC transporter permease [K02033]
NUH88_07290: ABC transporter permease [K02033]
NUH88_11360: ABC transporter permease [K02033]
NUH88_15185: ABC transporter permease [K02033]
NUH88_16425: ABC transporter permease [K02033]
NUH88_19820: ABC transporter permease [K02033]
NUH88_01260: ABC transporter permease [K02034]
NUH88_01830: ABC transporter permease [K02034]
NUH88_02365: ABC transporter permease [K02034]
NUH88_03150: ABC transporter permease [K02034]
NUH88_03415: ABC transporter permease [K02034]
NUH88_03545: ABC transporter permease [K02034]
NUH88_04655: ABC transporter permease [K02034]
NUH88_04990: ABC transporter permease [K02034]
NUH88_05355: ABC transporter permease [K02034]
NUH88_07200: ABC transporter permease [K02034]
NUH88_07285: ABC transporter permease [K02034]
NUH88_11365: ABC transporter permease [K02034]
NUH88_15190: ABC transporter permease [K02034]
NUH88_16430: ABC transporter permease [K02034]
NUH88_19815: ABC transporter permease [K02034]
NUH88_01835: ABC transporter ATP-binding protein [K02031]
NUH88_02360: ABC transporter ATP-binding protein [K02031]
NUH88_03145: ABC transporter ATP-binding protein [K02031]
NUH88_03420: ABC transporter ATP-binding protein [K02031]
NUH88_04650: ABC transporter ATP-binding protein [K02031]
NUH88_05360: ABC transporter ATP-binding protein [K02031]
NUH88_07205: ABC transporter ATP-binding protein [K02031]
NUH88_07280: ABC transporter ATP-binding protein [K02031]
NUH88_11350: ABC transporter ATP-binding protein [K02031]
NUH88_15195: ABC transporter ATP-binding protein [K02031]
NUH88_16440: ABC transporter ATP-binding protein [K02031]
NUH88_01840: ABC transporter ATP-binding protein [K02032]
NUH88_02355: ATP-binding cassette domain-containing protein [K02032]
NUH88_03140: ATP-binding cassette domain-containing protein [K02032]
NUH88_05365: ATP-binding cassette domain-containing protein [K02032]
NUH88_15200: ATP-binding cassette domain-containing protein [K02032]
NUH88_16435: ATP-binding cassette domain-containing protein [K02032]
yidC (NUH88_09855): membrane protein insertase YidC [K03217]
secE (NUH88_14660): preprotein translocase subunit SecE [K03073]
secG (NUH88_00610): preprotein translocase subunit SecG [K03075]
yajC (NUH88_00060): preprotein translocase subunit YajC [K03210]
secA (NUH88_06885): preprotein translocase subunit SecA [K03070; EC 7.4.2.8]
ftsY (NUH88_11385): signal recognition particle-docking protein FtsY [K03110]
secB (NUH88_10900): protein-export chaperone SecB [K03071]
ffh (NUH88_11420): signal recognition particle protein [K03106; EC 3.6.5.4]
